Tetrahydrofolate biosynthesis in Secundilactobacillus folii

Class: Cofactor biosynthesis. Proteins placed by automatic annotation (unreviewed entries).

Sub-pathway: 2-amino-4-hydroxy-6-hydroxymethyl-7,8-dihydropteridine diphosphate from 7,8-dihydroneopterin triphosphate
Step 3 of 4: dihydroneopterin aldolase (EC 4.1.2.25). Genes: folB (GM612_09445, A0A7X2XWB2)
  7,8-dihydroneopterin = 6-hydroxymethyl-7,8-dihydropterin + glycolaldehyde [RHEA:10540]
Step 4 of 4: 2-amino-4-hydroxy-6-hydroxymethyldihydropteridine diphosphokinase (EC 2.7.6.3). Genes: folK (GM612_09440, A0A7X2XWB1)
  6-hydroxymethyl-7,8-dihydropterin + ATP = (7,8-dihydropterin-6-yl)methyl diphosphate + AMP + H(+) [RHEA:11412]

Sub-pathway: 7,8-dihydrofolate from 2-amino-4-hydroxy-6-hydroxymethyl-7,8-dihydropteridine diphosphate and 4-aminobenzoate
Step 1 of 2: dihydropteroate synthase (EC 2.5.1.15). Genes: folP (GM612_09420, A0A7X2XWG2)
  (7,8-dihydropterin-6-yl)methyl diphosphate + 4-aminobenzoate = 7,8-dihydropteroate + diphosphate [RHEA:19949]

Sub-pathway: 5,6,7,8-tetrahydrofolate from 7,8-dihydrofolate
Step 1 of 1: dihydrofolate reductase (EC 1.5.1.3). Genes: GM612_00815 (A0A7X2XUG0)
  (6S)-5,6,7,8-tetrahydrofolate + NADP(+) = 7,8-dihydrofolate + NADPH + H(+) [RHEA:15009]
